Zscan26
Organism: Rattus norvegicus (translated from human by orthology)
Identifier: D3ZFY2

Regulation collected from pathway and interaction resources:
A0A0G2JSI8 regulates transcription of Zscan26 [HTRIdb; PMID 20610535]